Thiamine diphosphate biosynthesis in Pseudomonas mucidolens

Class: Cofactor biosynthesis. Proteins placed by automatic annotation (unreviewed entries).

Sub-pathway: thiamine phosphate from 4-amino-2-methyl-5-diphosphomethylpyrimidine and 4-methyl-5-(2-phosphoethyl)-thiazole
Step 1 of 1: thiamine phosphate synthase (EC 2.5.1.3). Genes: thiE (SAMN05216202_5446, A0A1H2P3E2)
  4-methyl-5-(2-phosphooxyethyl)-thiazole + 4-amino-2-methyl-5-(diphosphooxymethyl)pyrimidine + H(+) = thiamine phosphate + diphosphate [RHEA:22328]
  2-(2-carboxy-4-methylthiazol-5-yl)ethyl phosphate + 4-amino-2-methyl-5-(diphosphooxymethyl)pyrimidine + 2 H(+) = thiamine phosphate + CO2 + diphosphate [RHEA:47848]
  2-[(2R,5Z)-2-carboxy-4-methylthiazol-5(2H)-ylidene]ethyl phosphate + 4-amino-2-methyl-5-(diphosphooxymethyl)pyrimidine + 2 H(+) = thiamine phosphate + CO2 + diphosphate [RHEA:47844]

Sub-pathway: thiamine diphosphate from thiamine phosphate
Step 1 of 1: thiamine-phosphate kinase (EC 2.7.4.16). Genes: thiL (SAMN05216202_5342, A0A1H2P230)
  thiamine phosphate + ATP = thiamine diphosphate + ADP [RHEA:15913]

Not placed at a step:
Member: tRNA uracil 4-sulfurtransferase (EC 2.8.1.4). Genes: thiI (SAMN05216202_4254, A0A1H2NPS5)
  [ThiI sulfur-carrier protein]-S-sulfanyl-L-cysteine + a uridine in tRNA + 2 reduced [2Fe-2S]-[ferredoxin] + ATP + H(+) = [ThiI sulfur-carrier protein]-L-cysteine + a 4-thiouridine in tRNA + 2 oxidized [2Fe-2S]-[ferredoxin] + AMP + diphosphate [RHEA:24176]
  [ThiS sulfur-carrier protein]-C-terminal Gly-Gly-AMP + S-sulfanyl-L-cysteinyl-[cysteine desulfurase] + AH2 = [ThiS sulfur-carrier protein]-C-terminal-Gly-aminoethanethioate + L-cysteinyl-[cysteine desulfurase] + A + AMP + 2 H(+) [RHEA:43340]
Member: phosphomethylpyrimidine synthase (EC 4.1.99.17). Genes: thiC (SAMN05216202_4118, A0A1H2NN27)
  5-amino-1-(5-phospho-beta-D-ribosyl)imidazole + S-adenosyl-L-methionine = 4-amino-2-methyl-5-(phosphooxymethyl)pyrimidine + CO + 5'-deoxyadenosine + formate + L-methionine + 3 H(+) [RHEA:24840]
Member: thiazole synthase (EC 2.8.1.10). Genes: thiG (SAMN05216202_4991, A0A1H2NXY4)
  [ThiS sulfur-carrier protein]-C-terminal-Gly-aminoethanethioate + 2-iminoacetate + 1-deoxy-D-xylulose 5-phosphate = [ThiS sulfur-carrier protein]-C-terminal Gly-Gly + 2-[(2R,5Z)-2-carboxy-4-methylthiazol-5(2H)-ylidene]ethyl phosphate + 2 H2O + H(+) [RHEA:26297]
Other members. Genes: SAMN05216202_0036 (A0A1H2LMT6), SAMN05216202_5447 (A0A1H2P5D9)
